O-Antigen nucleotide sugar biosynthesis - Bartonella schoenbuchensis
KEGG pathway bsch00541
Organism: Bartonella schoenbuchensis (Prokaryotes > Bacteria > Alphaproteobacteria > Bartonella)
Genes are placed on KEGG's reference pathway by orthology. The organism may not use every step.
Only part of this genome's gene assignments is listed here.
Class: Metabolism > Glycan biosynthesis and metabolism

## CMP-KDO biosynthesis, ribulose-5P => CMP-KDO (module M00063, partly present)
(1) D-Ribulose 5-phosphate <=> D-Arabinose 5-phosphate. D-Arabinose 5-phosphate <=> D-Ribulose 5-phosphate (R01530, EC 5.3.1.13). Catalysed by arabinose-5-phosphate isomerase: AAJP84_03920.
(2) D-Arabinose 5-phosphate => 3-Deoxy-D-manno-octulosonate 8-phosphate. 3-Deoxy-D-manno-octulosonate 8-phosphate + Orthophosphate <=> Phosphoenolpyruvate + D-Arabinose 5-phosphate + H2O (R03254, EC 2.5.1.55). Catalysed by 2-dehydro-3-deoxyphosphooctonate aldolase (KDO 8-P synthase): kdsA (AAJP84_03000).
(3) 3-Deoxy-D-manno-octulosonate 8-phosphate => 3-Deoxy-D-manno-octulosonate. Reaction R03350.
(4) 3-Deoxy-D-manno-octulosonate => CMP-3-deoxy-D-manno-octulosonate. CTP + 3-Deoxy-D-manno-octulosonate <=> Diphosphate + CMP-3-deoxy-D-manno-octulosonate (R03351, EC 2.7.7.38). Catalysed by 3-deoxy-manno-octulosonate cytidylyltransferase (CMP-KDO synthetase): AAJP84_04520.

## Further reactions
* D-Glucose 1-phosphate <=> UDP-glucose. UTP + D-Glucose 1-phosphate <=> Diphosphate + UDP-glucose (R00289, EC 2.7.7.9). Catalysed by UTP--glucose-1-phosphate uridylyltransferase: galU (AAJP84_03925).
* N-Acetyl-alpha-D-glucosamine 1-phosphate => UDP-N-acetyl-alpha-D-glucosamine. UTP + N-Acetyl-alpha-D-glucosamine 1-phosphate <=> Diphosphate + UDP-N-acetyl-alpha-D-glucosamine (R00416, EC 2.7.7.23). Catalysed by bifunctional UDP-N-acetylglucosamine pyrophosphorylase / glucosamine-1-phosphate N-acetyltransferase: glmU (AAJP84_01110).
